A pathway in Equus caballus.

Interactions (the order is not curated; it follows the arrows of the diagram):
1. Fibroblast proliferation, resistance to apoptosis, differentiation into myofibroblasts, collagen production is linked to Epithelial injury and apoptosis: disturbed interaction with mesenchymal cells, epithelial-mesenchymal transition (promoted by ([Oxidative Stress], [Inflammation], [Coagulation disturbances]))
2. Fibroblast proliferation, resistance to apoptosis, differentiation into myofibroblasts, collagen production is linked to ROS production
3. Fibroblast proliferation, resistance to apoptosis, differentiation into myofibroblasts, collagen production is linked to [p38 MAPK]
4. Epithelial injury and apoptosis: disturbed interaction with mesenchymal cells, epithelial-mesenchymal transition is linked to [MAPK signaling]
5. Epithelial injury and apoptosis: disturbed interaction with mesenchymal cells, epithelial-mesenchymal transition is linked to [NF-KB]
6. Epithelial injury and apoptosis: disturbed interaction with mesenchymal cells, epithelial-mesenchymal transition is linked to [Inflammasome activation]
7. [NF-KB] -> [MAPK signaling]
8. [Inflammasome activation] is linked to IL1B
9. IL1B is linked to TGFB1
10. IL1B is linked to PDGFB
11. IL1B is linked to CMA1
12. IL1B -| AE3 ([Collagen producton]) (PMID 22824096)
13. TGFB1 is linked to KE3 ([Matrix metalloproteinases], TIMP1, MMP9, MMP2)
14. TGFB1 is linked to (CCN2, TGFA)
15. TGFB1 is linked to SMAD7
16. TGFB1 is linked to CCL3
17. SMAD7 is linked to TGFA
18. SMAD7 is linked to MT2A
19. SMAD7 -> AE3 ([Collagen producton])
20. TGFA is linked to (GREM1, ATP11A)
21. MT2A is linked to ([Stress fibre assembly], ELN)
22. AE3 ([Collagen producton]) -> Excess deposition and/or reduced turnover of extracellular matrix (ECM); KE5
23. Excess deposition and/or reduced turnover of extracellular matrix (ECM); KE5 -> Pulmonary fibrosis; AO
24. PDGFB is linked to PARN
25. PDGFB is linked to PDGFA
26. PDGFB is linked to CCL4
27. PARN is linked to (SFTPA1, SFTPC)
28. ROS production -> KE4 ([p38 MAPK])
29. [p38 MAPK] is linked to TGFB1
30. Macrophage-related oxidative stress and inflammasome activation is linked to ROS production
31. Macrophage-related oxidative stress and inflammasome activation is linked to [Inflammasome activation]
32. Macrophage-related oxidative stress and inflammasome activation is linked to [NF-KB]
33. Macrophage-related oxidative stress and inflammasome activation is linked to [NADPH oxidase]
34. ROS production -> [Inflammasome activation]
35. [NF-KB] -> TNF
36. TNF is linked to TGFB1
37. [NADPH oxidase] -> ROS production
38. CEBPB is linked to KE1/KE3 ([Cytokines and inflammatory response], CXCL2, IL6, CSF3, IL13, PDGFA, IL5, IL12B, IL4, CSF2)
39. CEBPB is linked to FAM13A
40. CEBPB is linked to MIE; KE1/KE3; AE2 ([Apoptosis], CCL4, CCL2, CXCL8, CCR3, CCL5, CCL11, CCR2, CCL3, [Toll-like receptor signaling])
41. SKIL is linked to IL12B
42. SPP1 is linked to IGF1
43. CCL5 is linked to CCL2
44. CCL2 is linked to (CCR3, CCL11, CCR2)
45. CCL2 -| [Apoptosis]
46. SPI2 is linked to ([Chemokine signaling], [Apoptosis], CCL4, CCL2, CXCL8, CCR3, CCL5, CCL11, CCR2, CCL3, [Toll-like receptor signaling])
47. SPI2 is linked to ([Differentiation Pathway], FGF1, FGF2, EGF, FGF7, HGF, IGF1)
48. SPI2 is linked to Serine-type peptidase activity (DPP9)
49. (DSP, STN1) is linked to HGF
50. ELMOD2 is linked to Serine-type peptidase activity (DPP9)
51. PLAU is linked to HGF
52. PTX3 is linked to FGF2

Also drawn, without a connecting line: Salivary secretion (MUC5B); Telomere organization (RTEL1, TERC, TERT); Methylation/ chromatin binding (MECP2); ([Oxidative Stress], [Inflammation], [Coagulation disturbances])

Genes and proteins (61): ELMOD2, RTEL1, CXCL2, SPP1, DPP9, FGF1, CCL4, SMAD7, CCN2, SFTPA1, PARN, CCL2, SPI2, SKIL, TNF, IL6, EDN1, ELN, CSF3, GREM1, DSP, TERT, MECP2, CXCL8, STN1, CALCA, TGFA, IL13, IL1B, CCR3, CCL5, PDGFA, CCL11, ATP11A, FGF2, CMA1, IL5, EGF, TIMP1, IL12B, BMP7, PDGFB, PTX3, NFE2L2, MMP9, FGF7, MUC5B, CEBPB, CYSLTR2, HMOX1, MMP2, HGF, SFTPC, CCR2, IL4, CSF2, PLAU, FAM13A, CCL3, IGF1, TGFB1

Metabolites: ROS production

This is the pathway: Lung fibrosis
Organism: Equus caballus. WikiPathways WP3624.
This pathway was inferred from Homo sapiens pathway WP3624.gpml (WP3624_r137977) with a 87.0% conversion rate.
Classified as: respiratory system disease pathway; pulmonary fibrosis; carbon nanotube response pathway

Lung fibrosis pathway linked to events (molecular initiating event, key events and associative events) in a putative Adverse Outcome Pathway for lung fibrosis.


Proteins on this pathway have targeted assays available via the CPTAC Assay Portal.

Linked pathways: Chemokine signaling; Matrix metalloproteinases; Collagen producton; Chondrocyte differentiation; Stress fibre assembly; Differentiation Pathway; NRF2 signaling; TGF beta signaling; Cytokines and inflammatory response; Apoptosis; MAPK signaling; Oxidative Stress; Inflammasome activation; NADPH oxidase; Inflammation; Coagulation disturbances; NF-KB; p38 MAPK; Toll-like receptor signaling
Diagram labels: All genes in the network are directly associated with pulmonary fibrosis in the Comparative Toxicogenomics Database (CTD); Additional non-connected genes with direct association to pulmonary fibrosis in the Comparative Toxicogenomics Database (CTD); Legend; Events related to the Adverse Outcome Pathway for pulmonary fibrosis (AOP:173); KE - Key Event; KE1 (KE:1496) - Increased, secretion of proinflammatory and profibrotic mediators; KE2 (KE:1497) - Increased, recruitment of inflammatory cells; - (KE:1498) - Loss of alveolar capillary membrane integrity; KE3 (KE:1499) - Increased, activation of T (T) helper (h) type 2 cells; KE4 (KE:1500) - Increased, fibroblast proliferation and myofibroblast differentiation; KE5 (KE:1501) - Increased, extracellular matrix deposition; AE - Associative Event; AE1 - Increase of reactive oxygen species levels; AE2 - Cellular toxicity, cell death; AE3 - Collagen production; AO - Adverse Outcome; AO (KE:1458) - Pulmonary fibrosis; MIE - Molecular Initiating Event; MIE (KE:1495) - Interaction with the lung resident cell membrane components; Intermediate filament cytoskeleton
Notes on components:
- [Chondrocyte differentiation]: Link to the pathway Endochondrial ossification describing chondrocyte differentiation. Chondrocytes produce and maintain cartilage consisting mainly of collagen and proteoglycans.
- [Stress fibre assembly]: Link to Elastic fibre formation, which describes the dynamic connective tissues such as large arteries and lung parenchyma. The stress fibre assembly related gene ELN is involved in this pathway.
Literature for components:
- [Chondrocyte differentiation]: PMID 8634065
- [Stress fibre assembly]: PMID 18755000
- [Apoptosis]: PMID 22824096
- [Inflammasome activation]: PMID 26926090
- ROS production: PMID 26926090
References:
- Labib S et al. (2016) Nano-risk Science: application of toxicogenomics in an adverse outcome pathway framework for risk assessment of multi-walled carbon nanotubes http://www.ncbi.nlm.nih.gov/pubmed/26979667. PMID 26979667
- Montojo J et al. (2014) GeneMANIA: Fast gene network construction and function prediction for Cytoscape. http://www.ncbi.nlm.nih.gov/pubmed/25254104. PMID 25254104
- Todd NW et al. (2012) Molecular and cellular mechanisms of pulmonary fibrosis. http://www.ncbi.nlm.nih.gov/pubmed/22824096. PMID 22824096
- Davis AP et al. (2015) The Comparative Toxicogenomics Database's 10th year anniversary: update 2015 http://www.ncbi.nlm.nih.gov/pubmed/25326323. PMID 25326323
- Naumanen P, Lappalainen P, Hotulainen P (2008) Mechanisms of actin stress fibre assembly J Microsc. 2008 Sep;231(3):446-54. doi: 10.1111/j.1365-2818.2008.02057.x.. PMID 18755000
- Muir H. (1995) The chondrocyte, architect of cartilage. Biomechanics, structure, function and molecular biology of cartilage matrix macromolecules. Bioessays. 1995 Dec;17(12):1039-48.. PMID 8634065
- Vietti G et al. (2016) Mechanisms of lung fibrosis induced by carbon nanotubes: towards an Adverse Outcome Pathway (AOP). http://www.ncbi.nlm.nih.gov/pubmed/26926090. PMID 26926090
- Nymark P et al. (2017) A data fusion pipeline for generating and enriching Adverse Outcome Pathway descriptions. Toxicol Sci. PMID 29149350